# Quorum sensing - Thermotomaculum hydrothermale
KEGG pathway thyd02024
Organism: Thermotomaculum hydrothermale (Prokaryotes > Bacteria > Acidobacteriota > Thermotomaculum)
Genes are placed on KEGG's reference pathway by orthology. The organism may not use every step.
Class: Cellular Processes > Cellular community - prokaryotes

[Genes]
  hfq (TTHT_0580): host factor-I protein [K03666]
  livK (TTHT_1247): branched-chain amino acid transport system substrate-binding protein [K01999]
  TTHT_0161: long-chain acyl-CoA synthetase [K01897; EC 6.2.1.3]
  TTHT_1911: long-chain acyl-CoA synthetase [K01897; EC 6.2.1.3]
  caiC (TTHT_2198): crotonobetaine/carnitine-CoA ligase [K01897; EC 6.2.1.3]
  TTHT_0581: CRP/FNR family transcriptional regulator, anaerobic regulatory protein [K10914]
  TTHT_0993: hypothetical protein [K10914]
  ribD (TTHT_0833): diaminohydroxyphosphoribosylaminopyrimidine deaminase / 5-amino-6-(5-phosphoribosylamino)uracil reductase [K11752; EC 3.5.4.26, 1.1.1.193]
  TTHT_0656: RND family efflux pump outer membrane lipoprotein [K18139]
  TTHT_0686: peptide/nickel transport system substrate-binding protein [K02035]
  TTHT_1699: peptide/nickel transport system substrate-binding protein [K02035]
  TTHT_0687: peptide/nickel transport system permease protein [K02033]
  TTHT_1971: peptide/nickel transport system permease protein [K02033]
  TTHT_0688: peptide/nickel transport system permease protein [K02034]
  TTHT_1970: peptide/nickel transport system permease protein [K02034]
  TTHT_0504: peptide/nickel transport system ATP-binding protein [K02031]
  TTHT_0505: peptide/nickel transport system ATP-binding protein [K02032]
  yidC (TTHT_2044): preprotein translocase subunit YidC [K03217]
  secE (TTHT_1431): preprotein translocase subunit SecE [K03073]
  secG (TTHT_1475): preprotein translocase subunit SecG [K03075]
  secY (TTHT_1398): preprotein translocase subunit SecY [K03076]
  yajC (TTHT_0888): preprotein translocase subunit YajC [K03210]
  secA (TTHT_0095): preprotein translocase subunit SecA [K03070; EC 7.4.2.8]
  ftsY (TTHT_0903): fused signal recognition particle receptor [K03110]
  ffh (TTHT_0314): signal recognition particle subunit SRP54 [K03106; EC 3.6.5.4]
